Pathway: Vibrio cholerae infection - Camelus dromedarius (Arabian camel)
KEGG pathway cdk05110
Organism: Camelus dromedarius (Arabian camel) (Eukaryotes > Animals > Mammals > Artiodactyla)
Genes are placed on KEGG's reference pathway by orthology. The organism may not use every step.
Class: Human Diseases > Infectious disease: bacterial

Cholera toxin (CTX) is one of the main virulence factors of Vibrio cholerae. Once secreted, CTX B-chain (CTXB) binds to ganglioside GM1 on the surface of the host's cells. After binding takes place, the entire CTX complex is carried from plasma membrane (PM) to endoplasmic reticulum (ER). In the ER, the A-chain (CTXA) is recognized by protein disulfide isomerase (PDI), unfolded, and delivered to the membrane where the membrane-associated ER-oxidase, Ero1, oxidizes PDI to release the CTXA into the protein-conducting channel, Sec61. CTXA is then retro-translocated to the cytosol and induces water and electrolyte secretion by increasing cAMP levels via adenylate cyclase (AC) to exert toxicity. Other than CTX, Vibrio cholerae generates several toxins that are perilous to eukaryotic cells. Zonula occludens toxin (ZOT) causes tight junction disruption through protein kinase C-dependent actin polymerization. RTX toxin (RtxA) causes actin depolymerization by covalently cross-linking actin monomers into dimers, trimers, and higher multimers. Vibrio cholerae cytolysin (VCC) is an important pore-forming toxin. The assembly of VCC anion channels in cells cause vacuolization and lysis.

Interactions and regulation (reference wiring, genes placed by orthology):
Key: -> activation, -| inhibition, => induced expression, =| repressed expression, --- binding, -+- dissociation, ..> indirect effect, -/- lost interaction, ... state change.
ATP6V1A group (ATP6V1A, ATP6V1B1, ATP6V1B2, ATP6V1C1, ATP6V1C2, ATP6V1D, ATP6V1E1, ATP6V1E2, ATP6V1F, ATP6V1G2, ATP6V1G3, ATP6V1G1, ATP6V0E2, ATP6V0E1, ATP6V0A1, ATP6V0A4, ATP6V0A2, TCIRG1, ATP6V0D1, ATP6V0D2, ATP6V1H, ATP6AP1, ATP6V0C, ATP6V0B) -> H+ (phosphorylation)
ERO1A -> PDIA4
GNAS/105095655 [GNAS] -> ADCY3/ADCY9
KCNQ1 -> Potassium cation (phosphorylation)
KCNQ1 -> PRKACB/PRKACA; SLC12A2; ADCY3/ADCY9 (phosphorylation) via 3',5'-Cyclic AMP
PRKACB/PRKACA -> ADCY3/ADCY9 (phosphorylation) via 3',5'-Cyclic AMP
PRKACB/PRKACA -> CFTR (phosphorylation)
CFTR -> Cl- (phosphorylation)
SLC12A2 -> Potassium cation; Sodium cation; Cl- (phosphorylation)
SLC12A2 -> PRKACB/PRKACA; ADCY3/ADCY9 (phosphorylation) via 3',5'-Cyclic AMP
PRKCA -> PLCG1/PLCG2 (phosphorylation) via Diacylglycerol
PRKCA -> ACTB group (ACTB, ACTG1, 105104077 [ACTB_G1], 105105716 [ACTB_G1], 116150665 [ACTB_G1]) (phosphorylation)

Genes:
PLCG1 (105085024): 1-phosphatidylinositol 4,5-bisphosphate phosphodiesterase gamma-1 isoform X1 [K01116; EC 3.1.4.11]
ATP6V1H (105097066): V-type proton ATPase subunit H isoform X1 [K02144]
ATP6V1A (105093200): V-type proton ATPase catalytic subunit A [K02145; EC 7.1.2.2]
ATP6V0D1 (105088444): V-type proton ATPase subunit d 1 [K02146]
ATP6V0D2 (105088499): V-type proton ATPase subunit d 2 [K02146]
ATP6V1B1 (105102115): V-type proton ATPase subunit B, kidney isoform isoform X1 [K02147]
ATP6V1B2 (105102893): V-type proton ATPase subunit B, brain isoform [K02147]
ATP6V1C1 (105090524): V-type proton ATPase subunit C 1 [K02148]
ATP6V1C2 (105091247): V-type proton ATPase subunit C 2 isoform X1 [K02148]
ATP6V1D (105086175): V-type proton ATPase subunit D [K02149]
ATP6V1E1 (105100739): V-type proton ATPase subunit E 1 [K02150]
ATP6V1E2 (105103567): V-type proton ATPase subunit E 2 [K02150]
ATP6V1F (105085369): V-type proton ATPase subunit F [K02151]
ATP6V1G2 (105087475): V-type proton ATPase subunit G 2 [K02152]
ATP6V1G3 (105090839): V-type proton ATPase subunit G 3 [K02152]
ATP6V1G1 (105103772): V-type proton ATPase subunit G 1 [K02152]
ATP6V0E2 (105085205): V-type proton ATPase subunit e 2 [K02153]
ATP6V0E1 (116148456): V-type proton ATPase subunit e 1 [K02153]
ATP6V0A1 (105090506): V-type proton ATPase 116 kDa subunit a isoform X1 [K02154]
ATP6V0A4 (105091627): V-type proton ATPase 116 kDa subunit a [K02154]
ATP6V0A2 (105094334): V-type proton ATPase 116 kDa subunit a isoform X1 [K02154]
TCIRG1 (105104407): V-type proton ATPase 116 kDa subunit a [K02154]
ATP6V0C (105099703): V-type proton ATPase 16 kDa proteolipid subunit isoform X1 [K02155]
PRKCA (105092299): protein kinase C alpha type isoform X1 [K02677; EC 2.7.11.13]
ATP6V0B (105090899): V-type proton ATPase 21 kDa proteolipid subunit isoform X1 [K03661]
ATP6AP1 (105106493): V-type proton ATPase subunit S1 [K03662]
PRKACB (105095035): cAMP-dependent protein kinase catalytic subunit beta isoform X1 [K04345; EC 2.7.11.11]
PRKACA (105100776): cAMP-dependent protein kinase catalytic subunit alpha [K04345; EC 2.7.11.11]
105095655: neuroendocrine secretory protein 55 [K04632]
GNAS (105095656): LOW QUALITY PROTEIN: guanine nucleotide-binding protein G(s) subunit alpha isoforms XLas [K04632]
KCNQ1 (105106340): potassium voltage-gated channel subfamily KQT member 1 isoform X1 [K04926]
CFTR (105085325): cystic fibrosis transmembrane conductance regulator [K05031; EC 5.6.1.6]
105104077: actin-like [K05692]
ACTB (105104247): actin, cytoplasmic 1 [K05692]
105105716: actin, cytoplasmic 2 [K05692]
116150665: actin, cytoplasmic 1-like [K05692]
ACTG1 (116157849): LOW QUALITY PROTEIN: actin, cytoplasmic 2 [K05692]
TJP1 (105093462): LOW QUALITY PROTEIN: tight junction protein ZO-1 [K05701]
PLCG2 (105089440): 1-phosphatidylinositol 4,5-bisphosphate phosphodiesterase gamma-2 isoform X1 [K05859; EC 3.1.4.11]
TJP2 (105105915): tight junction protein 2 [K06098]
105090435: ADP-ribosylation factor 2 [K07937]
ARF1 (105094150): ADP-ribosylation factor 1 isoform X1 [K07937]
ADCY3 (105100030): adenylate cyclase type 3 isoform X5 [K08043; EC 4.6.1.1]
ADCY9 (105099828): adenylate cyclase type 9 [K08049; EC 4.6.1.1]
SEC61B (105086889): protein transport protein Sec61 subunit beta [K09481]
PDIA4 (105085198): protein disulfide-isomerase A4 isoform X1 [K09582; EC 5.3.4.1]
KDELR3 (105091947): ER lumen protein-retaining receptor 3 [K10949]
KDELR1 (105098937): ER lumen protein-retaining receptor 1 [K10949]
KDELR2 (105099384): LOW QUALITY PROTEIN: ER lumen protein-retaining receptor 2 [K10949]
ERO1A (105091424): ERO1-like protein alpha [K10950; EC 1.8.4.-]
SLC12A2 (105089862): LOW QUALITY PROTEIN: solute carrier family 12 member 2 [K10951]
SEC61A1 (105090114): protein transport protein Sec61 subunit alpha [K10956]
SEC61A2 (105100311): protein transport protein Sec61 subunit alpha isoform X1 [K10956]
